A KEGG organism pathway
Organism: Pseudomonas oryziphila (Prokaryotes > Bacteria > other Gammaproteobacteria > Pseudomonas)
The steps and any description are KEGG's general ones. This genome's genes are matched to them by orthology.

## Reaction sequence 1
1) Phosphatidate => CDP-diacylglycerol. CTP + Phosphatidate <=> Diphosphate + CDP-diacylglycerol (R01799, EC 2.7.7.41). Catalysed by phosphatidate cytidylyltransferase: EJA05_22020, EJA05_24655.
2) CDP-diacylglycerol => Phosphatidylserine. CDP-diacylglycerol + L-Serine <=> CMP + Phosphatidylserine (R01800, EC 2.7.8.8). Catalysed by CDP-diacylglycerol---serine O-phosphatidyltransferase: pssA (EJA05_04105).
3) Phosphatidylserine => Phosphatidylethanolamine. Phosphatidylserine <=> Phosphatidylethanolamine + CO2 (R02055, EC 4.1.1.65). Catalysed by phosphatidylserine decarboxylase: psd (EJA05_25535).

## Further reactions
* 1,2-Diacyl-sn-glycerol => Phosphatidate. ATP + 1,2-Diacyl-sn-glycerol <=> ADP + Phosphatidate (R02240, EC 2.7.1.107). Catalysed by diacylglycerol kinase (ATP): EJA05_21725.
* sn-Glycero-3-phosphocholine => sn-Glycerol 3-phosphate + Choline. sn-Glycero-3-phosphocholine + H2O <=> Choline + sn-Glycerol 3-phosphate (R01030, EC 3.1.4.46). Catalysed by glycerophosphoryl diester phosphodiesterase: EJA05_09165.
* sn-Glycerol 3-phosphate <=> Glycerone phosphate. sn-Glycerol 3-phosphate + NAD+ <=> Glycerone phosphate + NADH + H+ (R00842, EC 1.1.1.94). Catalysed by glycerol-3-phosphate dehydrogenase (NAD(P)+): EJA05_19300.
* 1-Acyl-sn-glycerol 3-phosphate => Phosphatidate. Phosphatidate + CoA <=> 1-Acyl-sn-glycerol 3-phosphate + Acyl-CoA (R02241, EC 2.3.1.51). Catalysed by 1-acyl-sn-glycerol-3-phosphate acyltransferase: EJA05_00070, EJA05_07775.
* sn-Glycerol 3-phosphate <=> Glycerone phosphate. sn-Glycerol 3-phosphate + NADP+ <=> Glycerone phosphate + NADPH + H+ (R00844, EC 1.1.1.94). Catalysed by glycerol-3-phosphate dehydrogenase (NAD(P)+): EJA05_19300.
* sn-Glycerol 3-phosphate <=> Glycerone phosphate. sn-Glycerol 3-phosphate + FAD <=> Glycerone phosphate + FADH2 (R00848, EC 1.1.5.3). Catalysed by glycerol-3-phosphate dehydrogenase: EJA05_05845.
* sn-Glycerol 3-phosphate => 1-Acyl-sn-glycerol 3-phosphate. sn-Glycerol 3-phosphate + Acyl-CoA <=> 1-Acyl-sn-glycerol 3-phosphate + CoA (R00851, EC 2.3.1.15). Catalysed by glycerol-3-phosphate O-acyltransferase: plsB (EJA05_22155).
* sn-Glycerol 3-phosphate => 1-Acyl-sn-glycerol 3-phosphate. Acyl phosphate + sn-Glycerol 3-phosphate <=> 1-Acyl-sn-glycerol 3-phosphate + Orthophosphate (R12241, EC 2.3.1.275). Catalysed by acyl phosphate:glycerol-3-phosphate acyltransferase: plsY (EJA05_02180).
* Ethanolamine <=> Acetaldehyde. Ethanolamine <=> Acetaldehyde + Ammonia (R00749, EC 4.3.1.7). Catalysed by ethanolamine ammonia-lyase large subunit: EJA05_03205; ethanolamine ammonia-lyase small subunit: EJA05_03200.
* sn-Glycero-3-phosphoethanolamine => Ethanolamine + sn-Glycerol 3-phosphate. sn-Glycero-3-phosphoethanolamine + H2O <=> Ethanolamine + sn-Glycerol 3-phosphate (R01470, EC 3.1.4.46). Catalysed by glycerophosphoryl diester phosphodiesterase: EJA05_09165.
* CDP-diacylglycerol => Phosphatidylglycerophosphate. CDP-diacylglycerol + sn-Glycerol 3-phosphate <=> CMP + Phosphatidylglycerophosphate (R01801, EC 2.7.8.5). Catalysed by CDP-diacylglycerol---glycerol-3-phosphate 3-phosphatidyltransferase: pgsA (EJA05_18630).
* Phosphatidylglycerophosphate => Phosphatidylglycerol. Phosphatidylglycerophosphate + H2O <=> Phosphatidylglycerol + Orthophosphate (R02029, EC 3.1.3.27). Catalysed by phosphatidylglycerophosphatase A: EJA05_03090.
* Phosphatidylglycerol => Cardiolipin. 2 Phosphatidylglycerol <=> Cardiolipin + Glycerol (R07390, EC 2.7.8.-). Catalysed by cardiolipin synthase A/B: cls (EJA05_27935), clsB (EJA05_15125).
* Phosphatidylglycerol => Cardiolipin. Phosphatidylglycerol + Phosphatidylethanolamine <=> Cardiolipin + Ethanolamine (R11062, EC 2.7.8.-). Catalysed by cardiolipin synthase C: EJA05_27460.

## Other genes on the map
* EJA05_24630: CDP-alcohol phosphatidyltransferase family protein

This pathway is Glycerophospholipid metabolism - Pseudomonas oryziphila.
KEGG pathway pory00564
Class: Metabolism > Lipid metabolism

## Modules complete in this genome
* Phosphatidylethanolamine (PE) biosynthesis, PA => PS => PE (M00093)
